Fam114a1l1
Organism: Rattus norvegicus (translated from human by orthology)
Identifier: D4A5F0

Regulation collected from pathway and interaction resources:
- A0A0G2JSI8 regulates transcription of Fam114a1l1 [HTRIdb; PMID 20610535]
- Foxp3 regulates transcription of Fam114a1l1 [HTRIdb; PMID 20554955]
- Binding partners, no direction known: A0A8I5ZKQ1 [HINT, HuRI, IntAct; PMID 33961781, 25416956, 32296183]; Rab2a [HuRI, IntAct; PMID 25416956, 31515488, 32296183]; Spg21 [HuRI, IntAct; PMID 25416956, 31515488, 32296183]